Organism: Sphaerochaeta halotolerans. Proteins placed by automatic annotation (unreviewed entries).

Sub-pathway: 2-oxobutanoate from pyruvate
Step 1 of 3: (R)-citramalate synthase (EC 2.3.3.21). Genes: DYP60_07425 (A0A372MGX4)
  pyruvate + acetyl-CoA + H2O = (3R)-citramalate + CoA + H(+) [RHEA:19045]

Sub-pathway: L-isoleucine from 2-oxobutanoate
Step 1 of 4: acetolactate synthase (EC 2.2.1.6). Genes: DYP60_07440 (A0A372MH29), ilvB (DYP60_07400, A0A372MI75)
  2 pyruvate + H(+) = (2S)-2-acetolactate + CO2 [RHEA:25249]
Step 2 of 4: ketol-acid reductoisomerase (NADP(+)) (EC 1.1.1.86); ketol-acid reductoisomerase [NAD(P)(+)] (EC 1.1.1.383). Genes: ilvC (DYP60_07435, A0A372MHW4)
  (2R)-2,3-dihydroxy-3-methylbutanoate + NADP(+) = (2S)-2-acetolactate + NADPH + H(+) [RHEA:22068]
  (2R,3R)-2,3-dihydroxy-3-methylpentanoate + NADP(+) = (S)-2-ethyl-2-hydroxy-3-oxobutanoate + NADPH + H(+) [RHEA:13493]
Step 3 of 4: dihydroxy-acid dehydratase (EC 4.2.1.9). Genes: ilvD (DYP60_07405, A0A372MGX3)
  (2R,3R)-2,3-dihydroxy-3-methylpentanoate = (S)-3-methyl-2-oxopentanoate + H2O [RHEA:27694]
  (2R)-2,3-dihydroxy-3-methylbutanoate = 3-methyl-2-oxobutanoate + H2O [RHEA:24809]
Step 4 of 4: branched-chain-amino-acid transaminase (EC 2.6.1.42). Genes: DYP60_07050 (A0A372MHP3)
  L-isoleucine + 2-oxoglutarate = (S)-3-methyl-2-oxopentanoate + L-glutamate [RHEA:24801]
  L-leucine + 2-oxoglutarate = 4-methyl-2-oxopentanoate + L-glutamate [RHEA:18321]
  L-valine + 2-oxoglutarate = 3-methyl-2-oxobutanoate + L-glutamate [RHEA:24813]

Pathway: L-isoleucine biosynthesis (amino-acid biosynthesis) in Sphaerochaeta halotolerans.
